MapMan bin: RNA processing > pre-mRNA splicing > U2-type-intron-specific major spliceosome > U4/U6 small nuclear ribonucleoprotein particle (snRNP) > protein factor (PRPF3)
Species: Anthoceros agrestis
Database: MapMan bin assignment (PLAZA 5.0)
Identifier: 16.2.1.3.1
Parent bin: RNA processing > pre-mRNA splicing > U2-type-intron-specific major spliceosome > U4/U6 small nuclear ribonucleoprotein particle (snRNP)

Genes assigned to this bin (1):
- AagrBONN_evm.TU.Sc2ySwM_117.140
